Organism: Oryza nivara
Source: OnivaraCyc enzyme list, placed on PMN pathways by enzyme name (computationally predicted pathway/genome database)

Reactions in order:
1. 2 superoxide + 2 H+ => hydrogen peroxide + dioxygen (EC 1.15.1.1; location: periplasm (sensu Gram-negative Bacteria), cytosol)
   enzyme: superoxide dismutase, encoded by ONIVA06G03810, ONIVA06G01390, ONIVA05G12300, ONIVA08G26770, ONIVA07G25100, ONIVA03G18440, ONIVA03G09440
2. 2 hydrogen peroxide => 2 H2O + dioxygen (EC 1.11.1.6, 1.11.1.21; location: periplasm (sensu Gram-negative Bacteria), cytosol)
   enzyme: catalase, encoded by ONIVA08G23110, ONIVA03G02100, ONIVA06G31030, ONIVA01G37410

Genes (11): ONIVA06G03810, ONIVA06G01390, ONIVA05G12300, ONIVA08G26770, ONIVA07G25100, ONIVA03G18440, ONIVA03G09440, ONIVA08G23110, ONIVA03G02100, ONIVA06G31030, ONIVA01G37410

The pathway described above is: superoxide radicals degradation

Identifier: DETOX1-PWY
Synonyms: removal of superoxide radicals
Pathway class: Reactive Oxygen Species Degradation
Part of: reactive oxygen species degradation
Evidence in the reference record: experimental

Summary (from the reference record of this pathway):
General background: All organisms living in an aerobic environment are exposed to reactive oxygen species (ROS) that are formed through metabolic processes and various environmental stresses such as drought, air pollutants, UV light and high light intensities, chilling temperatures and external chemicals [PMID 11997379]. ROS such as superoxide- and hydroxyl radicals as well as hydrogen peroxide can cause significant damage to cell organelles accommodating vital metabolic processes such as photosynthesis and respiration. Plants have developed a defense system to face oxidative stress and scavenge oxidative radicals in form of enzymes that can detoxify ROS, such as superoxide dismutase (SOD) and catalase (CAT) (this pathway). Active oxygen species are produced during the beta-oxidation of fatty acids or as a result of photorespiration [PMID 8819328]. Arabidopsis thaliana, a member of the mustard family (oilseed plants) stores energy reserves preliminary as lipids that undergo β-oxidation during germination. As a result of that metabolic process H2O2 is produced which is detoxified by catalase. Superoxide radicals are by-products of any electron chain operating in plant cells which are disposed by superoxide dismutase. As a result ROS can be found in any compartment of the cell and plants have developed small gene families encoding for SOD and CAT that are operating in the various cell compartments [PMID 9765550] [PMID 9214587]. About the pathway: SOD's represent the first line of defense against ROS converting superoxide radicals to hydrogen peroxide and water. SOD's are differentiated with regard to their metal cofactor. There are iron-dependent, manganese-dependent and copper/zinc-dependent SOD's found in plants which differ not only by their metal cofactor but also by their subcellular location. FeSOD's are located in chloroplasts and are regarded as the most ancient SOD group. MnSOD's are found in the mitochondrion and the peroxisome and are structurally very similar to FeSOD's. The last group, the Cu-ZnSOD's operates in chloroplasts, the cytosol and even extracellular space. They are structurally very different from the other two SOD groups because of the different electrical properties of copper in comparison to iron or manganese that caused a major structural change of the protein [PMID 11997379]. To date seven SOD's have been identified Arabidopsis, three of them iron-dependent, three having copper as metal cofactor and one manganese-dependent SOD [PMID 1731963] [PMID 2263641] [PMID 9765550]. It has been demonstrated that a copper-chaperone (AtCCS, At1g12520) is crucial for the activation of all three Cu/Zn-dependent SOD's in Arabdiopsis. The SOD holoenzyme usually constitutes either a homodimer or a homotetramer. However, the exact composition of the SOD's in Arabidopsis is currently not known and remains to be verified (here displayed as polypeptides). Catalase is second in the defense line against active oxygen converting hydrogen peroxide into water and oxygen. Three genes encoding subunits of catalase and at least 6 catalase isoenzymes have been identified in Arabidopsis so far [PMID 12232134] [PMID 9214587] [PMID 8819328] [PMID 8668130]. Besides their implication in detoxifying ROS, catalase is thought to play a role in the signal transduction pathway in plants leading to the development of SAR (systemic aquired resistance) [PMID 7953568]. The functional protein of catalase is a tetramer but the question whether it exists as homo- or heterotetramer of the corresponding subunits remains to be investigated.
